Nitrate reduction (assimilation) in Paenibacillus algorifonticola

Class: Nitrogen metabolism. Proteins placed by automatic annotation (unreviewed entries).

Other members. Genes: SAMN04487969_12230 (A0A1I2HBM9), SAMN04487969_12412 (A0A1I2HNS6)
